Organism: Oryza alta
Source: MapMan bin assignment (PLAZA 5.0)

Genes assigned to this bin (1):
- GWHGAZTO092707

MapMan bin: Protein biosynthesis > ribosome biogenesis > small ribosomal subunit (SSU) > SSU processome > pre-40S ribosomal subunit nuclear assembly > assembly factor (SWA3/RH36)
Identifier: 17.1.3.2.1.14
Parent bin: Protein biosynthesis > ribosome biogenesis > small ribosomal subunit (SSU) > SSU processome > pre-40S ribosomal subunit nuclear assembly
